Organism: Propionibacterium ruminifibrarum. Proteins placed by automatic annotation (unreviewed entries).

Sub-pathway: sirohydrochlorin from precorrin-2
Step 1 of 1: precorrin-2 dehydrogenase (EC 1.3.1.76). Genes: PROPJV5_1962 (A0A375I5B5)
  precorrin-2 + NAD(+) = sirohydrochlorin + NADH + 2 H(+) [RHEA:15613]

Pathway: siroheme biosynthesis (porphyrin-containing compound metabolism) in Propionibacterium ruminifibrarum.
